Organism: Chenopodium quinoa
Source: MapMan bin assignment (MapMan store resource 546)

Genes assigned to this bin (12):
aur62028241-ra, aur62010760-ra, aur62040939-ra, aur62019761-ra, aur62040686-ra, aur62005220-ra, aur62001725-ra, aur62002122-ra, aur62000744-ra, aur62012150-ra, aur62004856-ra, aur62020051-ra

MapMan bin: Protein modification > phosphorylation > protein serine/threonine phosphatase superfamily > PPP Fe-Zn-dependent phosphatase families > PP1-class phosphatase complex > catalytic component
Identifier: 18.4.25.1.1.1
Parent bin: Protein modification > phosphorylation > protein serine/threonine phosphatase superfamily > PPP Fe-Zn-dependent phosphatase families > PP1-class phosphatase complex
